A KEGG organism pathway
Organism: Caldanaerobacter subterraneus subsp. tengcongensis (Prokaryotes > Bacteria > Clostridia > Caldanaerobacter)
Derived from the reference map by orthology, which does not show that the pathway is active here.

Genes:
- RpsA2 (TTE2040): Ribosomal protein S1 [K02945]
- RpsA (TTE1353): Ribosomal protein S1 [K02945]
- RpsB (TTE1409): Ribosomal protein S2 [K02967]
- RpsC (TTE2286): Ribosomal protein S3 [K02982]
- RpsD (TTE2264): Ribosomal protein S4 and related proteins [K02986]
- RpsE (TTE2274): Ribosomal protein S5 [K02988]
- RpsF (TTE2781): Ribosomal protein S6 [K02990]
- RpsG (TTE2297): Ribosomal protein S7 [K02992]
- RpsH (TTE2277): Ribosomal protein S8 [K02994]
- RpsI (TTE2256): Ribosomal protein S9 [K02996]
- RpsJ (TTE2294): Ribosomal protein S10 [K02946]
- RpsK (TTE2265): Ribosomal protein S11 [K02948]
- RpsL (TTE2298): Ribosomal protein S12 [K02950]
- RpsM (TTE2266): Ribosomal protein S13 [K02952]
- RpsN (TTE2278): Ribosomal protein S14 [K02954]
- RpsO (TTE1388): Ribosomal protein S15P/S13E [K02956]
- RpsP (TTE1461): Ribosomal protein S16 [K02959]
- RpsQ (TTE2283): Ribosomal protein S17 [K02961]
- RpsR (TTE2779): Ribosomal protein S18 [K02963]
- RpsS (TTE2289): Ribosomal protein S19 [K02965]
- RpsT (TTE0943): Ribosomal protein S20 [K02968]
- RpsU (TTE0964): Ribosomal protein S21 [K02970]
- RplA (TTE2305): Ribosomal protein L1 [K02863]
- RplB (TTE2290): Ribosomal protein L2 [K02886]
- RplC (TTE2293): Ribosomal protein L3 [K02906]
- RplD (TTE2292): Ribosomal protein L4 [K02926]
- RplE (TTE2279): Ribosomal protein L5 [K02931]
- RplF (TTE2276): Ribosomal protein L6 [K02933]
- RplL (TTE2303): Ribosomal protein L7/L12 [K02935]
- RplI (TTE2775): Ribosomal protein L9 [K02939]
- RplJ (TTE2304): Ribosomal protein L10 [K02864]
- RplK (TTE2306): Ribosomal protein L11 [K02867]
- RplM (TTE2257): Ribosomal protein L13 [K02871]
- RplN (TTE2282): Ribosomal protein L14 [K02874]
- RplO (TTE2273): Ribosomal protein L15 [K02876]
- RplP (TTE2285): Ribosomal protein L16/L10E [K02878]
- RplQ (TTE2262): Ribosomal protein L17 [K02879]
- RplR (TTE2275): Ribosomal protein L18 [K02881]
- RplS (TTE1457): Ribosomal protein L19 [K02884]
- RplT (TTE1691): Ribosomal protein L20 [K02887]
- RplU (TTE0913): Ribosomal protein L21 [K02888]
- RplV (TTE2287): Ribosomal protein L22 [K02890]
- RplW (TTE2291): Ribosomal protein L23 [K02892]
- RplX (TTE2281): Ribosomal protein L24 [K02895]
- RplY (TTE1982): Ribosomal protein L25 (general stress protein Ctc) [K02897]
- RpmA (TTE0915): Ribosomal protein L27 [K02899]
- RpmB (TTE1495): Ribosomal protein L28 [K02902]
- RpmC (TTE2284): Ribosomal protein L29 [K02904]
- RpmE (TTE0139): Ribosomal protein L31 [K02909]
- RpmG (TTE2309): Ribosomal protein L33 [K02913]
- RpmH (TTE2802): Ribosomal protein L34 [K02914]
- RpmI (TTE1692): Ribosomal protein L35 [K02916]
- RpmJ (TTE2267): Ribosomal protein L36 [K02919]
- RPL8A.2 (TTE2299): Ribosomal protein HS6-type (S12/L30/L7a) [K07590]
- TTEr12: 16S ribosomal RNA [K01977]
- TTEr01: 16S ribosomal RNA [K01977]
- TTEr04: 16S ribosomal RNA [K01977]
- TTEr09: 16S ribosomal RNA [K01977]
- TTEr02: 23S ribosomal RNA [K01980]
- TTEr05: 23S ribosomal RNA [K01980]
- TTEr08: 23S ribosomal RNA [K01980]
- TTEr11: 23S ribosomal RNA [K01980]
- TTEr03: 5S ribosomal RNA [K01985]
- TTEr06: 5S ribosomal RNA [K01985]
- TTEr07: 5S ribosomal RNA [K01985]
- TTEr10: 5S ribosomal RNA [K01985]

This pathway is Ribosome - Caldanaerobacter subterraneus subsp. tengcongensis.
KEGG pathway tte03010
Class: Genetic Information Processing > Translation
